Phenylacetate degradation in Desulfobacula toluolica Tol2

Class: Aromatic compound metabolism. Proteins placed by automatic annotation (unreviewed entries).

Member: phenylacetate--CoA ligase (EC 6.2.1.30). Genes: padJ (TOL2_C18400, K0NFU3)
  2-phenylacetate + ATP + CoA = phenylacetyl-CoA + AMP + diphosphate [RHEA:20956]
